Organism: Zoysia pacifica
Source: PlantRegMap
Method: promoter motif matches that lie in conserved elements or pass the FunTFBS conservation filter

Targets with a functional binding site (FunTFBS) (73):
Zpz_sc00022.1.g00060.1.sm.mk, Zpz_sc00029.1.g01020.1.sm.mk, Zpz_sc00029.1.g01040.1.am.mk, Zpz_sc00031.1.g00910.1.am.mk, Zpz_sc00031.1.g00920.1.am.mkhc, Zpz_sc00032.1.g00170.1.sm.mkhc, Zpz_sc00055.1.g00030.1.es.mkhc, Zpz_sc00059.1.g00040.1.sm.mk, Zpz_sc00072.1.g00450.1.sm.mkhc, Zpz_sc00086.1.g00360.1.am.mkhc, Zpz_sc00097.1.g00240.1.sm.mkhc, Zpz_sc00097.1.g00780.1.sm.mkhc, Zpz_sc00103.1.g00040.1.am.mkhc, Zpz_sc00103.1.g00050.1.sm.mkhc, Zpz_sc00142.1.g00300.1.am.mk, Zpz_sc00168.1.g00600.1.sm.mk, Zpz_sc00274.1.g00400.1.sm.mk, Zpz_sc00309.1.g00140.1.sm.mkhc, Zpz_sc00322.1.g00330.1.sm.mkhc, Zpz_sc00403.1.g00240.1.am.mk, Zpz_sc00410.1.g00140.1.sm.mkhc, Zpz_sc00419.1.g00050.1.sm.mkhc, Zpz_sc00464.1.g00150.1.am.mk, Zpz_sc00464.1.g00160.1.am.mkhc, Zpz_sc00483.1.g00370.1.es.mkhc,
Zpz_sc00516.1.g00090.1.sm.mkhc, Zpz_sc00516.1.g00100.1.sm.mkhc, Zpz_sc00632.1.g00310.1.sm.mk, Zpz_sc00632.1.g00320.1.sm.mk, Zpz_sc00706.1.g00130.1.sm.mkhc, Zpz_sc00714.1.g00240.1.am.mk, Zpz_sc00794.1.g00170.1.sm.mkhc, Zpz_sc00868.1.g00080.1.am.mk, Zpz_sc00868.1.g00230.1.sm.mkhc, Zpz_sc00892.1.g00090.1.sm.mkhc, Zpz_sc00917.1.g00050.1.sm.mk, Zpz_sc01026.1.g00100.1.sm.mkhc, Zpz_sc01065.1.g00170.1.am.mk, Zpz_sc01119.1.g00080.1.am.mk, Zpz_sc01154.1.g00160.1.am.mk, Zpz_sc01221.1.g00090.1.sm.mkhc, Zpz_sc01238.1.g00060.1.sm.mkhc, Zpz_sc01264.1.g00040.1.sm.mkhc, Zpz_sc01412.1.g00060.1.sm.mkhc, Zpz_sc01416.1.g00070.1.sm.mkhc, Zpz_sc01443.1.g00070.1.am.mk, Zpz_sc01527.1.g00080.1.sm.mk, Zpz_sc01556.1.g00060.1.sm.mkhc, Zpz_sc01634.1.g00040.1.sm.mkhc, Zpz_sc01681.1.g00120.1.sm.mkhc,
Zpz_sc01802.1.g00110.1.sm.mkhc, Zpz_sc01814.1.g00040.1.am.mk, Zpz_sc01815.1.g00100.1.sm.mkhc, Zpz_sc01827.1.g00090.1.sm.mkhc, Zpz_sc01990.1.g00050.1.sm.mkhc, Zpz_sc02045.1.g00140.1.am.mk, Zpz_sc02045.1.g00150.1.sm.mk, Zpz_sc02124.1.g00100.1.sm.mkhc, Zpz_sc02430.1.g00080.1.am.mk, Zpz_sc02498.1.g00020.1.am.mk, Zpz_sc02694.1.g00020.1.sm.mkhc, Zpz_sc02984.1.g00070.1.am.mk, Zpz_sc03041.1.g00020.1.sm.mkhc, Zpz_sc03047.1.g00060.1.am.mkhc, Zpz_sc03047.1.g00080.1.sm.mk, Zpz_sc03189.1.g00010.1.sm.mk, Zpz_sc03206.1.g00010.1.am.mkhc, Zpz_sc03676.1.g00060.1.sm.mk, Zpz_sc03865.1.g00060.1.am.mk, Zpz_sc03865.1.g00080.1.sm.mkhc, Zpz_sc04226.1.g00010.1.am.mk, Zpz_sc04540.1.g00010.1.am.mkhc, Zpz_sc04772.1.g00020.1.am.mkhc

Targets with a motif in a conserved element (206):
Zpz_sc02694.1.g00080.1.sm.mk Zpz_sc03257.1.g00020.1.sm.mkhc Zpz_sc00117.1.g00560.1.sm.mkhc Zpz_sc05263.1.g00030.1.am.mkhc Zpz_sc00345.1.g00190.1.am.mk Zpz_sc02146.1.g00100.1.am.mk Zpz_sc04878.1.g00010.1.am.mk Zpz_sc01528.1.g00040.1.sm.mkhc Zpz_sc02717.1.g00020.1.sm.mkhc Zpz_sc03066.1.g00080.1.sm.mk Zpz_sc01117.1.g00020.1.am.mk Zpz_sc00047.1.g00170.1.am.mk Zpz_sc01974.1.g00100.1.sm.mkhc Zpz_sc01181.1.g00040.1.sm.mk Zpz_sc00405.1.g00130.1.am.mkhc Zpz_sc00069.1.g00160.1.am.mk Zpz_sc00807.1.g00150.1.sm.mkhc Zpz_sc00849.1.g00050.1.sm.mkhc Zpz_sc01394.1.g00170.1.sm.mkhc Zpz_sc00033.1.g00530.1.sm.mkhc Zpz_sc01185.1.g00020.1.am.mkhc Zpz_sc00137.1.g00340.1.sm.mk Zpz_sc00821.1.g00060.1.am.mkhc Zpz_sc01315.1.g00020.1.sm.mkhc Zpz_sc00091.1.g00260.1.sm.mk
Zpz_sc01453.1.g00080.1.am.mk Zpz_sc00249.1.g00030.1.am.mk Zpz_sc02763.1.g00030.1.sm.mkhc Zpz_sc00345.1.g00200.1.am.mkhc Zpz_sc03241.1.g00060.1.sm.mkhc Zpz_sc01019.1.g00130.1.sm.mkhc Zpz_sc03021.1.g00050.1.sm.mk Zpz_sc03050.1.g00060.1.sm.mkhc Zpz_sc02388.1.g00010.1.sm.mkhc Zpz_sc01269.1.g00110.1.am.mk Zpz_sc00344.1.g00360.1.am.mk Zpz_sc00740.1.g00180.1.sm.mk Zpz_sc00051.1.g00090.1.sm.mk Zpz_sc01218.1.g00250.1.es.mkhc Zpz_sc00148.1.g00510.1.sm.mkhc Zpz_sc00741.1.g00030.1.sm.mkhc Zpz_sc00284.1.g00330.1.sm.mk Zpz_sc02285.1.g00100.1.sm.mk Zpz_sc02016.1.g00020.1.sm.mkhc Zpz_sc02156.1.g00020.1.am.mkhc Zpz_sc03071.1.g00100.1.sm.mk Zpz_sc00115.1.g00280.1.sm.mk Zpz_sc04071.1.g00030.1.sm.mkhc Zpz_sc00543.1.g00050.1.sm.mkhc Zpz_sc01115.1.g00290.1.sm.mkhc
Zpz_sc01548.1.g00140.1.am.mk Zpz_sc01003.1.g00220.1.sm.mkhc Zpz_sc01682.1.g00160.1.sm.mkhc Zpz_sc00718.1.g00060.1.sm.mkhc Zpz_sc01548.1.g00150.1.am.mk Zpz_sc04566.1.g00020.1.am.mk Zpz_sc00385.1.g00370.1.es.mkhc Zpz_sc01900.1.g00190.1.sm.mkhc Zpz_sc05128.1.g00020.1.sm.mkhc Zpz_sc00515.1.g00060.1.sm.mk Zpz_sc02098.1.g00020.1.sm.mkhc Zpz_sc00235.1.g00090.1.am.mk Zpz_sc00783.1.g00080.1.am.mkhc Zpz_sc00798.1.g00240.1.sm.mk Zpz_sc01862.1.g00070.1.sm.mkhc Zpz_sc00592.1.g00040.1.am.mk Zpz_sc03491.1.g00070.1.sm.mkhc Zpz_sc01914.1.g00130.1.sm.mkhc Zpz_sc00208.1.g00450.1.am.mk Zpz_sc02934.1.g00090.1.am.mkhc Zpz_sc00121.1.g00210.1.sm.mk Zpz_sc02442.1.g00110.1.sm.mkhc Zpz_sc05151.1.g00010.1.am.mk Zpz_sc00443.1.g00370.1.am.mk Zpz_sc00986.1.g00020.1.am.mk
Zpz_sc00013.1.g00570.1.am.mk Zpz_sc00050.1.g00230.1.sm.mkhc Zpz_sc00109.1.g00240.1.am.mk Zpz_sc00547.1.g00010.1.am.mkhc Zpz_sc02146.1.g00110.1.sm.mkhc Zpz_sc03047.1.g00010.1.sm.mk Zpz_sc03794.1.g00020.1.sm.mkhc Zpz_sc00373.1.g00150.1.am.mk Zpz_sc00151.1.g00080.1.am.mk Zpz_sc00740.1.g00060.1.sm.mkhc Zpz_sc02127.1.g00070.1.sm.mkhc Zpz_sc01605.1.g00020.1.sm.mkhc Zpz_sc00585.1.g00360.1.sm.mk Zpz_sc01770.1.g00140.1.sm.mk Zpz_sc01555.1.g00140.1.sm.mkhc Zpz_sc00856.1.g00160.1.sm.mk Zpz_sc03878.1.g00010.1.am.mkhc Zpz_sc00338.1.g00390.1.sm.mk Zpz_sc03096.1.g00030.1.am.mk Zpz_sc00001.1.g01580.1.am.mk Zpz_sc03491.1.g00050.1.am.mkhc Zpz_sc01274.1.g00090.1.am.mk Zpz_sc03594.1.g00020.1.sm.mkhc Zpz_sc00374.1.g00270.1.sm.mkhc Zpz_sc00338.1.g00180.1.sm.mk
Zpz_sc00310.1.g00270.1.sm.mk Zpz_sc00187.1.g00510.1.am.mk Zpz_sc00286.1.g00180.1.sm.mkhc Zpz_sc01467.1.g00070.1.am.mk Zpz_sc03228.1.g00040.1.am.mk Zpz_sc00412.1.g00420.1.sm.mkhc Zpz_sc01273.1.g00030.1.sm.mkhc Zpz_sc04372.1.g00030.1.am.mk Zpz_sc02381.1.g00030.1.sm.mkhc Zpz_sc00344.1.g00350.1.am.mkhc Zpz_sc01001.1.g00030.1.sm.mkhc Zpz_sc01202.1.g00070.1.am.mk Zpz_sc00551.1.g00210.1.am.mkhc Zpz_sc00717.1.g00050.1.am.mk Zpz_sc03148.1.g00020.1.es.mkhc Zpz_sc00069.1.g00020.1.am.mkhc Zpz_sc02372.1.g00090.1.sm.mk Zpz_sc00097.1.g00830.1.sm.mk Zpz_sc01838.1.g00130.1.sm.mkhc Zpz_sc02440.1.g00020.1.am.mk Zpz_sc01228.1.g00110.1.sm.mkhc Zpz_sc02440.1.g00010.1.sm.mk Zpz_sc01683.1.g00050.1.sm.mkhc Zpz_sc00249.1.g00020.1.sm.mkhc Zpz_sc00001.1.g03340.1.sm.mkhc
Zpz_sc01677.1.g00110.1.sm.mkhc Zpz_sc00660.1.g00290.1.sm.mkhc Zpz_sc02247.1.g00050.1.sm.mk Zpz_sc03935.1.g00030.1.sm.mk Zpz_sc02515.1.g00010.1.am.mk Zpz_sc00719.1.g00190.1.sm.mk Zpz_sc04489.1.g00050.1.am.mk Zpz_sc00437.1.g00200.1.sm.mk Zpz_sc00157.1.g00400.1.sm.mkhc Zpz_sc00389.1.g00120.1.am.mkhc Zpz_sc00237.1.g00620.1.am.mk Zpz_sc01828.1.g00060.1.sm.mkhc Zpz_sc00793.1.g00160.1.am.mk Zpz_sc00299.1.g00060.1.am.mk Zpz_sc01088.1.g00200.1.sm.mk Zpz_sc02443.1.g00050.1.sm.mkhc Zpz_sc01662.1.g00070.1.sm.mk Zpz_sc00032.1.g00290.1.sm.mkhc Zpz_sc00346.1.g00010.1.sm.mk Zpz_sc02228.1.g00030.1.sm.mkhc Zpz_sc00459.1.g00120.1.es.mkhc Zpz_sc00145.1.g00160.1.am.mk Zpz_sc01380.1.g00010.1.sm.mkhc Zpz_sc01603.1.g00040.1.sm.mkhc Zpz_sc01146.1.g00290.1.sm.mk
Zpz_sc04878.1.g00020.1.am.mkhc Zpz_sc00837.1.g00100.1.am.mk Zpz_sc01388.1.g00070.1.am.mk Zpz_sc03929.1.g00040.1.am.mkhc Zpz_sc00097.1.g00450.1.sm.mkhc Zpz_sc02458.1.g00040.1.sm.mkhc Zpz_sc01864.1.g00090.1.am.mkhc Zpz_sc01775.1.g00050.1.am.mk Zpz_sc00115.1.g00150.1.sm.mkhc Zpz_sc00946.1.g00190.1.sm.mkhc Zpz_sc01202.1.g00080.1.sm.mk Zpz_sc02717.1.g00010.1.am.mk Zpz_sc02285.1.g00110.1.sm.mkhc Zpz_sc01689.1.g00160.1.sm.mkhc Zpz_sc04664.1.g00040.1.sm.mkhc Zpz_sc02309.1.g00090.1.sm.mk Zpz_sc00257.1.g00420.1.sm.mk Zpz_sc00235.1.g00340.1.sm.mkhc Zpz_sc00050.1.g00390.1.am.mk Zpz_sc01773.1.g00140.1.am.mkhc Zpz_sc00592.1.g00050.1.sm.mkhc Zpz_sc00002.1.g01620.1.am.mkhc Zpz_sc00521.1.g00370.1.sm.mk Zpz_sc00717.1.g00060.1.sm.mkhc Zpz_sc03202.1.g00080.1.sm.mk
Zpz_sc01605.1.g00030.1.sm.mk Zpz_sc00856.1.g00120.1.sm.mkhc Zpz_sc04503.1.g00020.1.es.mkhc Zpz_sc00891.1.g00040.1.sm.mkhc Zpz_sc01337.1.g00080.1.sm.mkhc Zpz_sc00752.1.g00060.1.sm.mkhc Zpz_sc02506.1.g00090.1.sm.mk Zpz_sc03699.1.g00020.1.sm.mkhc Zpz_sc00555.1.g00220.1.sm.mkhc Zpz_sc03580.1.g00040.1.sm.mk Zpz_sc00651.1.g00110.1.am.mk Zpz_sc03893.1.g00020.1.sm.mk Zpz_sc00190.1.g00130.1.sm.mkhc Zpz_sc00769.1.g00110.1.am.mk Zpz_sc00206.1.g00090.1.sm.mk Zpz_sc00663.1.g00300.1.sm.mk Zpz_sc02851.1.g00090.1.sm.mk Zpz_sc00396.1.g00130.1.am.mk Zpz_sc02245.1.g00100.1.sm.mkhc Zpz_sc04861.1.g00010.1.am.mkhc Zpz_sc02763.1.g00040.1.sm.mk Zpz_sc02366.1.g00050.1.sm.mk Zpz_sc02069.1.g00010.1.sm.mkhc Zpz_sc00001.1.g02030.1.sm.mk Zpz_sc00039.1.g00230.1.am.mk
Zpz_sc00232.1.g00060.1.sm.mkhc Zpz_sc00196.1.g00150.1.am.mk Zpz_sc02262.1.g00020.1.sm.mkhc Zpz_sc01098.1.g00090.1.sm.mkhc Zpz_sc00304.1.g00090.1.sm.mkhc Zpz_sc04354.1.g00010.1.am.mk

Regulon: Zpz_sc00289.1.g00260.1.am.mk targets
